Pathway: Tryptophan metabolism - Serratia fonticola GS2
KEGG pathway sfg00380
Organism: Serratia fonticola GS2 (Prokaryotes > Bacteria > Enterobacteria > Serratia)
Genes are placed on KEGG's reference pathway by orthology. The organism may not use every step.
Class: Metabolism > Amino acid metabolism

Reactions:
* L-Tryptophan => L-Formylkynurenine. L-Tryptophan + Oxygen <=> L-Formylkynurenine (R00678, EC 1.13.11.11). Catalysed by tryptophan 2,3-dioxygenase: AV650_19835.
* L-Formylkynurenine => L-Kynurenine. L-Formylkynurenine + H2O <=> Formate + L-Kynurenine (R01959, EC 3.5.1.9). Catalysed by arylformamidase: AV650_20020.
* 3-Hydroxyanthranilate => Cinnavalininate. 2 3-Hydroxyanthranilate + 4 Oxygen <=> Cinnavalininate + 2 Superoxide + 2 Hydrogen peroxide + 2 H+ (R02670, EC 1.11.1.6). Catalysed by catalase: AV650_21185.
* Indolepyruvate => Indole-3-acetaldehyde. Indolepyruvate <=> Indole-3-acetaldehyde + CO2 (R01974, EC 4.1.1.74). Catalysed by indolepyruvate decarboxylase: AV650_22465.
* (Indol-3-yl)acetamide => Indole-3-acetate. (Indol-3-yl)acetamide + H2O <=> Indole-3-acetate + Ammonia (R03096, EC 3.5.1.4). Catalysed by amidase: AV650_00410, AV650_27250.
* Formylanthranilate => Anthranilate. Formylanthranilate + H2O <=> Formate + Anthranilate (R00988, EC 3.5.1.9). Catalysed by arylformamidase: AV650_20020.
* 2-Oxoadipate => Glutaryl-CoA. 2-Oxoadipate + CoA + NAD+ <=> Glutaryl-CoA + CO2 + NADH + H+ (R01933, EC 1.2.1.-). Catalysed by dihydrolipoyl dehydrogenase: AV650_04035, AV650_25610; 2-oxoglutarate dehydrogenase E2 component (dihydrolipoamide succinyltransferase): AV650_11260.
* Crotonoyl-CoA => (S)-3-Hydroxybutanoyl-CoA. (S)-3-Hydroxybutanoyl-CoA <=> Crotonoyl-CoA + H2O (R03026, EC 4.2.1.17). Catalysed by enoyl-CoA hydratase: AV650_19965; 3-hydroxyacyl-CoA dehydrogenase / enoyl-CoA hydratase / 3-hydroxybutyryl-CoA epimerase: fadJ (AV650_21920); 3-hydroxyacyl-CoA dehydrogenase / enoyl-CoA hydratase / 3-hydroxybutyryl-CoA epimerase / enoyl-CoA isomerase: fadB (AV650_01220).
* (S)-3-Hydroxybutanoyl-CoA => Acetoacetyl-CoA. (S)-3-Hydroxybutanoyl-CoA + NAD+ <=> Acetoacetyl-CoA + NADH + H+ (R01975, EC 1.1.1.35). Catalysed by 3-hydroxyacyl-CoA dehydrogenase / enoyl-CoA hydratase / 3-hydroxybutyryl-CoA epimerase: fadJ; 3-hydroxyacyl-CoA dehydrogenase / enoyl-CoA hydratase / 3-hydroxybutyryl-CoA epimerase / enoyl-CoA isomerase: fadB.
* 5-Hydroxy-N-formylkynurenine => 5-Hydroxykynurenine. 5-Hydroxy-N-formylkynurenine + H2O <=> 5-Hydroxykynurenine + Formate (R04911, EC 3.5.1.9). Catalysed by arylformamidase: AV650_20020.
